# Streptomycin biosynthesis - Pseudomonas kribbensis
KEGG pathway pke00521
Organism: Pseudomonas kribbensis (Prokaryotes > Bacteria > other Gammaproteobacteria > Pseudomonas)
The steps and any description are KEGG's general ones. This genome's genes are matched to them by orthology.
Class: Metabolism > Biosynthesis of other secondary metabolites

Streptomycin is an aminocyclitol-aminoglycoside antibiotic produced by Streptomyces griseus. Streptomycin consists of aminocyclitol (streptidine), 6-deoxyhexose (streptose), and N-methyl-L-glucosamine moieties, which are formed by independent biosynthetic pathways. All of the moieties are derived from D-glucose. The streptidine moiety is synthesized via myo-inositol, which is then oxidized at C-1 and transaminated to give scyllo-inosamine. After phosphorylation, the compound is transamidinated by arginine. The same procedure is repeated at the C-3 position. The streptose moiety is made from D-glucose via a dTDP-glucose pathway. The exact biosynthetic route for the N-methyl-L-glucosamine moiety is unknown, though the biosynthetic gene cluster have been proposed.

dTDP-L-Rha biosynthesis, Glc-1P => dTDP-L-Rha (module M00793, complete in this genome)
(1) D-Glucose 1-phosphate => dTDP-glucose. dTTP + D-Glucose 1-phosphate <=> Diphosphate + dTDP-glucose (R02328, EC 2.7.7.24). Catalysed by glucose-1-phosphate thymidylyltransferase: rfbA (DLD99_20380), rfbA (DLD99_03880).
(2) dTDP-glucose => dTDP-4-oxo-6-deoxy-D-glucose. dTDP-glucose <=> dTDP-4-oxo-6-deoxy-D-glucose + H2O (R06513, EC 4.2.1.46). Catalysed by dTDP-glucose 4,6-dehydratase: rfbB (DLD99_20390), rfbB (DLD99_03875).
(3) dTDP-4-oxo-6-deoxy-D-glucose <=> dTDP-4-dehydro-beta-L-rhamnose (R06514, EC 5.1.3.13). Catalysed by dTDP-4-dehydrorhamnose 3,5-epimerase: rfbC (DLD99_08315), rfbC (DLD99_01475).
(4) dTDP-4-dehydro-beta-L-rhamnose => dTDP-L-rhamnose. dTDP-L-rhamnose + NADP+ <=> dTDP-4-dehydro-beta-L-rhamnose + NADPH + H+ (R02777, EC 1.1.1.133). Catalysed by dTDP-4-dehydrorhamnose reductase: DLD99_25645, DLD99_20385.

Further reactions
  D-Glucose 1-phosphate <=> D-Glucose 6-phosphate (R08639, EC 5.4.2.2). Catalysed by phosphoglucomutase: DLD99_13995; phosphomannomutase / phosphoglucomutase: DLD99_28135.
  1D-myo-Inositol 3-phosphate => myo-Inositol. 1D-myo-Inositol 3-phosphate + H2O <=> myo-Inositol + Orthophosphate (R01187, EC 3.1.3.25). Catalysed by myo-inositol-1(or 4)-monophosphatase: DLD99_23435.
  D-Glucose => D-Glucose 6-phosphate. ATP + D-Glucose <=> ADP + D-Glucose 6-phosphate (R00299, EC 2.7.1.2). Catalysed by glucokinase: DLD99_22080.

Compounds on the reference map, across all species
D-Glucose; D-Glucose 6-phosphate; D-Glucose 1-phosphate; myo-Inositol; Streptomycin; dTDP-4-dehydro-beta-L-rhamnose; 2,4,6/3,5-Pentahydroxycyclohexanone; dTDP-glucose; Streptidine 6-phosphate; Streptomycin 6-phosphate; 1-Amino-1-deoxy-scyllo-inositol; Dihydrostreptomycin 6-phosphate; 1-Amino-1-deoxy-scyllo-inositol 4-phosphate; 1-Guanidino-1-deoxy-scyllo-inositol 4-phosphate; 1D-1-Guanidino-3-amino-1,3-dideoxy-scyllo-inositol; dTDP-L-rhamnose; dTDP-L-dihydrostreptose; 1D-myo-Inositol 3-phosphate; 1-Guanidino-1-deoxy-scyllo-inositol; 1D-1-Guanidino-1-deoxy-3-dehydro-scyllo-inositol; O-(1->4)-alpha-L-Dihydrostreptosyl-streptidine 6-phosphate; NDP-N-methyl-L-glucosamine; N1-Amidinostreptamine 6-phosphate; dTDP-4-oxo-6-deoxy-D-glucose

Modules complete in this genome
  dTDP-L-Rha biosynthesis, Glc-1P => dTDP-L-Rha (M00793)

Related pathways
  Polyketide sugar unit biosynthesis
